Rubisco shunt

Organism: Zea mays Oh7B
Source: MaizeGDB_E2P2_Oh7B E2P2 pathway table (computationally predicted pathway/genome database)

Reaction steps:
1. β-D-fructofuranose 6-phosphate + D-glyceraldehyde 3-phosphate <=> D-erythrose 4-phosphate + D-xylulose 5-phosphate (EC 2.2.1.1; 2TRANSKETO-RXN)
   enzyme: transketolase, encoded by Zm00038ab089080, Zm00038ab393880
2. β-D-fructofuranose 6-phosphate + D-erythrose 4-phosphate <=> D-sedoheptulose 7-phosphate + D-glyceraldehyde 3-phosphate (EC 2.2.1.2; TRANSALDOL-RXN)
   enzyme: transaldolase, encoded by Zm00038ab145500, Zm00038ab175310, Zm00038ab372210
3. D-sedoheptulose 7-phosphate + D-glyceraldehyde 3-phosphate <=> D-ribose 5-phosphate + D-xylulose 5-phosphate (EC 2.2.1.1; 1TRANSKETO-RXN)
   enzyme: transketolase, encoded by Zm00038ab089080, Zm00038ab393880
4. D-ribose 5-phosphate <=> D-ribulose 5-phosphate (EC 5.3.1.6; RIB5PISOM-RXN)
   enzyme: ribose-5-phosphate isomerase, encoded by Zm00038ab030300, Zm00038ab165850, Zm00038ab217250, Zm00038ab307930
5. D-xylulose 5-phosphate <=> D-ribulose 5-phosphate (EC 5.1.3.1; RIBULP3EPIM-RXN)
   enzyme: ribulose-phosphate 3-epimerase, encoded by Zm00038ab005770, Zm00038ab325380, Zm00038ab419110
   follows step 3
6. D-ribulose 5-phosphate + ATP => H+ + D-ribulose-1,5-bisphosphate + ADP (EC 2.7.1.19; PHOSPHORIBULOKINASE-RXN)
   enzyme: phosphoribulokinase, encoded by Zm00038ab073500, Zm00038ab190900, Zm00038ab256470
   follows step 4
7. D-ribulose-1,5-bisphosphate + CO2 + H2O => 2 3-phospho-D-glycerate + 2 H+ (EC 4.1.1.39; RIBULOSE-BISPHOSPHATE-CARBOXYLASE-RXN)
   enzyme: ribulose-bisphosphate carboxylase, encoded by Zm00038ab000370, Zm00038ab084580, Zm00038ab095000, Zm00038ab200430, Zm00038ab274740, Zm00038ab274750, Zm00038ab288420, Zm00038ab396220, Zm00038ab445620, Zm00038ab445910, Zm00038ab447260
8. 3-phospho-D-glycerate <=> 2-phospho-D-glycerate (EC 5.4.2.12; 3PGAREARR-RXN)
   enzyme: phosphoglycerate mutase (2,3-diphosphoglycerate-independent), encoded by Zm00038ab016350, Zm00038ab031880, Zm00038ab037520, Zm00038ab041610, Zm00038ab041620, Zm00038ab140550, Zm00038ab152400, Zm00038ab282810, Zm00038ab345690, Zm00038ab377330, Zm00038ab385990, Zm00038ab439950
9. 2-phospho-D-glycerate <=> phosphoenolpyruvate + H2O (EC 4.2.1.11; 2PGADEHYDRAT-RXN)
   enzyme: phosphopyruvate hydratase, encoded by Zm00038ab012380, Zm00038ab028070, Zm00038ab101050, Zm00038ab223990, Zm00038ab259070, Zm00038ab276490, Zm00038ab285430, Zm00038ab318640, Zm00038ab355760, Zm00038ab393750, Zm00038ab414790
   follows step 7
10. H+ + phosphoenolpyruvate + ADP => pyruvate + ATP (EC 2.7.1.40; PEPDEPHOS-RXN)
   enzyme: pyruvate kinase, encoded by Zm00038ab024990, Zm00038ab053590, Zm00038ab062540, Zm00038ab067990, Zm00038ab131580, Zm00038ab160920, Zm00038ab171300, Zm00038ab199770, Zm00038ab308250, Zm00038ab381900, Zm00038ab407340, Zm00038ab444250
   follows step 7

Genes (61): Zm00038ab089080, Zm00038ab393880, Zm00038ab145500, Zm00038ab175310, Zm00038ab372210, Zm00038ab030300, Zm00038ab165850, Zm00038ab217250, Zm00038ab307930, Zm00038ab005770, Zm00038ab325380, Zm00038ab419110, Zm00038ab073500, Zm00038ab190900, Zm00038ab256470, Zm00038ab000370, Zm00038ab084580, Zm00038ab095000, Zm00038ab200430, Zm00038ab274740, Zm00038ab274750, Zm00038ab288420, Zm00038ab396220, Zm00038ab445620, Zm00038ab445910, Zm00038ab447260, Zm00038ab016350, Zm00038ab031880, Zm00038ab037520, Zm00038ab041610, Zm00038ab041620, Zm00038ab140550, Zm00038ab152400, Zm00038ab282810, Zm00038ab345690, Zm00038ab377330, Zm00038ab385990, Zm00038ab439950, Zm00038ab012380, Zm00038ab028070, Zm00038ab101050, Zm00038ab223990, Zm00038ab259070, Zm00038ab276490, Zm00038ab285430, Zm00038ab318640, Zm00038ab355760, Zm00038ab393750, Zm00038ab414790, Zm00038ab024990, Zm00038ab053590, Zm00038ab062540, Zm00038ab067990, Zm00038ab131580, Zm00038ab160920, Zm00038ab171300, Zm00038ab199770, Zm00038ab308250, Zm00038ab381900, Zm00038ab407340, Zm00038ab444250

Identifier: PWY-5723
Pathway class: Generation of Precursor Metabolites and Energy
Linked pathways: pyruvate -> pyruvate decarboxylation to acetyl CoA
Evidence in the reference record: computational

Summary (from the reference record of this pathway):
Oil is a major carbon reserve in most plant seeds. Conversion of carbohydrates to oil is generally achieved by glycolysis I (from glucose 6-phosphate) and glycolysis IV (plant cytosol). Pyruvate, the end product of glycolysis, is further decarboxylated to acetyl-CoA, the precursor for fatty acid and oil biosynthesis. However, in the process, one-third of carbon is lost as CO2. An elegant experiment recently reported by Schwender et. al.[PMID 15592419], illustrated the existence of a Rubisco shunt. Comparing to glycolysis, the Rubisco shunt results in an increase of carbon conversion efficiency, yielding 20% more acetyl-CoA with 40% less carbon loss. They further showed that in oilseed rape, the Rubisco shunt is responsible for the production of 37% -75% of phosphoglycerate in the developing embryo. There are three stages in the Rubisco shunt. Stage I is composed of the non-oxidative pentose phosphate pathway (in reverse direction of what is shown in pentose phosphate pathway (non-oxidative branch)), where a series re-arrangement of carbon skeleton converts the six-carbon sugar fructose-6-phosphate to the five-carbon sugar ribulose-5-phosphate. Ribulose-5-phosphate is further converted to ribulose-1,5-bisphosphate. The net change is: 5 fructose-6-phosphate = 6 ribulose-1,5-bisphosphate Stage II is catalyzed by the carboxylase activity of Rubisco, which fixes one molecule CO2 with one molecule ribulose-1,5-bisphosphate yielding two molecules three-carbon phosphoglycerate. The net change is: 6 ribulose-1,5-bisphosphate + 6 CO2 = 12 phosphoglycerate In stage III, phosphoglycerate is converted to pyruvate via the later steps of glycolysis. Pyruvate is further metabolized to acetyl-CoA which fuels fatty acid biosynthesis (fatty acid biosynthesis initiation I and seed oil (diacylglycerol and triacylglycerol biosynthesis) accumulation. The net change is: 12 phosphoglycerate = 12 acetyl-CoA + 12 CO2 Overall, the net carbon stoichiometry via Rubisco shunt is: 5 fructose-6-phosphate = 12 acetyl-CoA + 6 CO2 Comparing to glycolysis: 5 fructose-6-phosphate = 10 acetyl-CoA + 10 CO2 Thus Rubisco shunt allows the conversion of carbohydrate into 20% more acetyl-CoA than glycolysis, and has 40% less carbon loss as CO2. Note that there is no active Calvin-Benson-Bassham cycle following the Rubisco step in developing seeds. This allows the continuation of Rubisco shunt to stage III. The whole pathway is located in the plastid.
